Organism: Pseudomonas fulva 12-X. Proteins placed by automatic annotation (unreviewed entries).

Sub-pathway: (R)-pantoate from 3-methyl-2-oxobutanoate
Step 1 of 2: 3-methyl-2-oxobutanoate hydroxymethyltransferase (EC 2.1.2.11). Genes: panB (Psefu_0955, F6AAI8)
  (6R)-5,10-methylene-5,6,7,8-tetrahydrofolate + 3-methyl-2-oxobutanoate + H2O = 2-dehydropantoate + (6S)-5,6,7,8-tetrahydrofolate [RHEA:11824]
Step 2 of 2: 2-dehydropantoate 2-reductase (EC 1.1.1.169). Genes: Psefu_3548 (F6ADD3), Psefu_1227 (F6ADL4)
  (R)-pantoate + NADP(+) = 2-dehydropantoate + NADPH + H(+) [RHEA:16233]

Sub-pathway: (R)-pantothenate from (R)-pantoate and beta-alanine
Step 1 of 1: pantoate--beta-alanine ligase (AMP-forming) (EC 6.3.2.1). Genes: panC (Psefu_0954, F6AAI7)
  (R)-pantoate + beta-alanine + ATP = (R)-pantothenate + AMP + diphosphate + H(+) [RHEA:10912]

Pathway: (R)-pantothenate biosynthesis (cofactor biosynthesis) in Pseudomonas fulva 12-X.
